Organism: Oceanisphaera profunda. Proteins placed by automatic annotation (unreviewed entries).

Sub-pathway: L-serine from 3-phospho-D-glycerate
Step 1 of 3: phosphoglycerate dehydrogenase (EC 1.1.1.95); 2-oxoglutarate reductase (EC 1.1.1.399). Genes: CBP31_02660 (A0A1Y0D380)
  (2R)-3-phosphoglycerate + NAD(+) = 3-phosphooxypyruvate + NADH + H(+) [RHEA:12641]
  (R)-2-hydroxyglutarate + NAD(+) = 2-oxoglutarate + NADH + H(+) [RHEA:49612]
Step 2 of 3: phosphoserine transaminase (EC 2.6.1.52). Genes: serC (CBP31_01875, A0A1Y0D1Y6)
  O-phospho-L-serine + 2-oxoglutarate = 3-phosphooxypyruvate + L-glutamate [RHEA:14329]
  4-(phosphooxy)-L-threonine + 2-oxoglutarate = (R)-3-hydroxy-2-oxo-4-phosphooxybutanoate + L-glutamate [RHEA:16573]
Step 3 of 3: phosphoserine phosphatase (EC 3.1.3.3). Genes: CBP31_10690 (A0A1Y0D8Y1)
  O-phospho-L-serine + H2O = L-serine + phosphate [RHEA:21208]
  O-phospho-D-serine + H2O = D-serine + phosphate [RHEA:24873]

Pathway: L-serine biosynthesis (amino-acid biosynthesis) in Oceanisphaera profunda.
